# Protein biosynthesis > organelle machinery > mitochondrial ribosome > small ribosomal subunit proteome > component mtRPS10

Organism: Brassica oleracea
Source: MapMan bin assignment (PLAZA 5.0)

Genes assigned to this bin (2):
- BolC3t17513H
- BolC5t32848H

Identifier: 17.7.1.2.8
Parent bin: Protein biosynthesis > organelle machinery > mitochondrial ribosome > small ribosomal subunit proteome
